Methylerythritol phosphate pathway

Organism: Eragrostis curvula
Source: Plant Reactome R-ECU-1119464; GO: isopentenyl diphosphate biosynthetic process, methylerythritol phosphate pathway (GO:0019288)

Inferred computationally, by protein orthology, from the curated rice pathway; names of forms and residue numbers follow that pathway's proteins.

Part of: Cofactor biosyntheses

Steps, following the curated links (steps without a link are placed after those that make their inputs):

Step 1: 1-deoxy-D-xylulose-5-phosphate synthase
GA3P + PYR => 1-deoxy-D-xylulose 5-phosphate + CO2
Takes place in: plastid stroma
Catalysed by: 1-deoxy-D-xylulose-5-phosphate synthase, 1-deoxy-D-xylulose-5-phosphate synthase activity (EC 2.2.1.7)
Where:
  GA3P = D-glyceraldehyde 3-phosphate(2-)
  PYR = pyruvate
  1-deoxy-D-xylulose-5-phosphate synthase = any of EJB05_35494, EJB05_46339, EJB05_14773

Step 2: 2-C-methyl-D-erythritol-4-phosphate+NADP+->1-deoxy-D-xylulose 5-phosphate+NADPH
1-deoxy-D-xylulose 5-phosphate + NADPH => 2-C-methyl-D-erythritol-4-phosphate + NADP+
Takes place in: plastid stroma
Catalysed by: EJB05_31970, 1-deoxy-D-xylulose-5-phosphate reductoisomerase activity (EC 1.1.1.267)
Where:
  2-C-methyl-D-erythritol-4-phosphate = 2-C-methyl-D-erythritol 4-(dihydrogen phosphate)
Follows, from another pathway: 1-deoxy-D-xylulose-5-phosphate synthase (in Pyridoxal 5'-phosphate biosynthesis)
Followed by: step 3

Step 3: 2-C-methyl-D-erythritol 4-phosphate cytidylyltransferase
2-C-methyl-D-erythritol-4-phosphate + CTP => 4-(cytidine 5'-diphospho)-2-C-methyl-D-erythritol + PPi
Takes place in: plastid stroma
Catalysed by: Homologues of 2-C-methyl-D-erythritol 4-phosphate cytidylyltransferase (LOC_OS01G66360.1), 2-C-methyl-D-erythritol 4-phosphate cytidylyltransferase activity (EC 2.7.7.60)
Where:
  4-(cytidine 5'-diphospho)-2-C-methyl-D-erythritol = 4-CDP-2-C-methyl-D-erythritol
  Homologues of 2-C-methyl-D-erythritol 4-phosphate cytidylyltransferase (LOC_OS01G66360.1) = any of EJB05_50336, EJB05_18182
Followed by: step 4

Step 4: 4-(cytidine 5'-diphospho)-2-C-methyl-D-erythritol kinase
4-(cytidine 5'-diphospho)-2-C-methyl-D-erythritol + ATP => 2-phospho-4-(cytidine 5'-diphospho)-2-C-methyl-D-erythritol + ADP
Takes place in: plastid stroma
Catalysed by: Homologues of GHMP kinases ATP-binding protein (LOC_OS01G58790.1), 4-(cytidine 5'-diphospho)-2-C-methyl-D-erythritol kinase activity (EC 2.7.1.148)
Where:
  2-phospho-4-(cytidine 5'-diphospho)-2-C-methyl-D-erythritol = 4-CDP-2-C-methyl-D-erythritol 2-phosphate
  Homologues of GHMP kinases ATP-binding protein (LOC_OS01G58790.1) = any of EJB05_16648, EJB05_16616
Followed by: step 5

Step 5: 2-C-methyl-D-erythritol 2,4-cyclodiphosphate synthase
2-phospho-4-(cytidine 5'-diphospho)-2-C-methyl-D-erythritol => 2-C-methyl-D-erythritol-2,4-cyclodiphosphate + cytidine 5'-monophosphate
Takes place in: plastid stroma
Catalysed by: 2-C-methyl-D-erythritol 2,4-cyclodiphosphate synthase., 2-C-methyl-D-erythritol 2,4-cyclodiphosphate synthase activity (EC 4.6.1.12)
Where:
  2-C-methyl-D-erythritol-2,4-cyclodiphosphate = 2-C-methyl-D-erythritol 2,4-cyclic diphosphate
  2-C-methyl-D-erythritol 2,4-cyclodiphosphate synthase. = any of EJB05_19517, Homologues of eukaryotic aspartyl protease domain containing protein (LOC_OS07G40260.1)
  Homologues of eukaryotic aspartyl protease domain containing protein (LOC_OS07G40260.1) = any of EJB05_51273, EJB05_11486
Followed by: step 6

Step 6: 1-hydroxy-2-methyl-2-(E)-butenyl 4-diphosphate+H2O+a protein disulfide->2-C-methyl-D-erythritol-2,4-cyclodiphosphate+a protein dithiol
2-C-methyl-D-erythritol-2,4-cyclodiphosphate + a protein dithiol => 1-hydroxy-2-methyl-2-(E)-butenyl 4-diphosphate + a protein disulfide + H2O
Takes place in: plastid stroma
Catalysed by: Homologues of hydroxymethylbutenyl 4-diphosphate synthase (LOC_OS02G39160.1), oxidoreductase activity, acting on CH or CH2 groups, disulfide as acceptor (EC 1.17.4)
Where:
  a protein dithiol = protein dithiol
  1-hydroxy-2-methyl-2-(E)-butenyl 4-diphosphate = (2E)-4-hydroxy-3-methylbut-2-en-1-yl diphosphate
  a protein disulfide = protein disulfide
  Homologues of hydroxymethylbutenyl 4-diphosphate synthase (LOC_OS02G39160.1) = any of EJB05_20922, EJB05_20929

Step 7: 1-hydroxy-2-methyl-2-(E)-butenyl 4-diphosphate+NAD(P)H+H+->delta3-isopentenyl-PP+NAD(P)++H2O
1-hydroxy-2-methyl-2-(E)-butenyl 4-diphosphate + NAD(P)H + H+ => IPPP + H2O + NAD(P)+
Takes place in: plastid stroma
Catalysed by: EJB05_04713, 4-hydroxy-3-methylbut-2-enyl diphosphate reductase activity (EC 1.17.7.4)
Where:
  NAD(P)H = any of NADH, NADPH
  IPPP = isopentenyl diphosphate(3-)
  NAD(P)+ = any of NAD+, NADP+
Followed by: step 8
Leads on, in another pathway, to: isopentenyl-diphosphate delta-isomerase (in Mevalonate pathway)

Step 8: Isopentenyl-diphosphate delta-isomerase
IPPP => DMAPP
Takes place in: plastid stroma
Where:
  DMAPP = prenyl diphosphate
Follows, from another pathway: diphosphomevalonate decarboxylase (in Mevalonate pathway)

Step 9: 1-hydroxy-2-methyl-2-(E)-butenyl 4-diphosphate+NAD(P)H+H+->dimethylallyl-PP+NAD(P)++H2O
1-hydroxy-2-methyl-2-(E)-butenyl 4-diphosphate + NAD(P)H + H+ => DMAPP + NAD(P)+ + H2O
Takes place in: plastid stroma
Catalysed by: EJB05_04713, 4-hydroxy-3-methylbut-2-enyl diphosphate reductase activity (EC 1.17.7.4)

Genes (14): EJB05_04713, EJB05_11486, EJB05_14773, EJB05_16616, EJB05_16648, EJB05_18182, EJB05_19517, EJB05_20922, EJB05_20929, EJB05_31970, EJB05_35494, EJB05_46339, EJB05_50336, EJB05_51273